EMBL GEMs Lacinutrix jangbogonensis PAMC 27137: Glycine and Serine Metabolism
Organism: Lacinutrix jangbogonensis PAMC 27137
9 reactions and 9 genes.
The model file names no subsystems; reactions are grouped by the subsystem or pathway that their identifiers have in BiGG, VMH, KEGG or MetaCyc, so a group may be only a fragment of its pathway.

1. D-serine dehydrogenase
   NADP+ + D-Serine <-> 2-Aminomalonate semialdehyde + H+ + NADPH  (cytosol)
   Genes: WP_034060693.1

2. L-serine dehydrogenase, EC 1.1.1.276
   NADP+ + L-Serine <-> 2-Aminomalonate semialdehyde + H+ + NADPH  (cytosol)
   Genes: WP_034060693.1

3. Glycerate kinase, EC 2.7.1.31
   ATP + (R)-Glycerate -> D-Glycerate 2-phosphate + ADP + H+  (cytosol)

4. Phosphoglycerate dehydrogenase, EC 1.1.1.95
   3-Phospho-D-glycerate + NAD+ -> 3-Phosphohydroxypyruvate + H+ + NADH  (cytosol)
   Genes: WP_034059021.1 or WP_034060877.1

5. Phosphoserine transaminase, EC 2.6.1.52
   3-Phosphohydroxypyruvate + L-Glutamate -> 2-Oxoglutarate + O-Phospho-L-serine  (cytosol)
   Genes: WP_034059019.1

6. Phosphoserine phosphatase (L-serine), EC 3.1.3.3
   H2O + O-Phospho-L-serine -> Phosphate + L-Serine  (cytosol)
   Genes: WP_034058562.1

7. Glycine hydroxymethyltransferase, reversible, EC 2.1.2.1
   L-Serine + 5,6,7,8-Tetrahydrofolate <-> Glycine + H2O + 5,10-Methylenetetrahydrofolate  (cytosol)
   Genes: WP_034057918.1

8. Glycine C-acetyltransferase, EC 2.3.1.37
   Acetyl-CoA + Glycine <-> L-2-Amino-3-oxobutanoate + CoA  (cytosol)
   Genes: WP_034059052.1 or WP_034060288.1

9. L-serine deaminase, EC 4.3.1.19
   L-Serine -> Ammonium + Pyruvate  (cytosol)
   Genes: WP_034059142.1